Organism: Gigaspora rosea. Proteins placed by automatic annotation (unreviewed entries).

Sub-pathway: succinate from succinyl-CoA (ligase route)
Step 1 of 1: succinate--CoA ligase (ADP-forming) (EC 6.2.1.5). Genes: C2G38_1981741 (A0A397UG36)
  succinate + ATP + CoA = succinyl-CoA + ADP + phosphate [RHEA:17661]

Sub-pathway: fumarate from succinate (eukaryal route)
Step 1 of 1: succinate dehydrogenase (EC 1.3.5.1). Genes: C2G38_831883 (A0A397TY24), C2G38_2198630 (A0A397UTK1)
  a quinone + succinate = fumarate + a quinol [RHEA:40523]

Not placed at a step:
Other members. Genes: C2G38_303671 (A0A397UFQ9)

Pathway: tricarboxylic acid cycle (carbohydrate metabolism) in Gigaspora rosea.
